One subsystem of EMBL GEMs Actinoplanes rectilineatus NRRL B 16090, a genome-scale metabolic model of Actinoplanes rectilineatus NRRL B 16090: 3 reactions and 4 genes.
The model file names no subsystems; reactions are grouped by the subsystem or pathway that their identifiers have in BiGG, VMH, KEGG or MetaCyc, so a group may be only a fragment of its pathway.

- H2O + Acetamide → Acetate + Ammonium in the cytosol. Amidase (EC 3.5.1.4), encoded by WP_045746540.1.
- Choline + NAD+ → Betaine aldehyde + H+ + NADH in the cytosol. Choline dehydrogenase (EC 1.1.1.1), encoded by WP_083449050.1.
- D-Alanine + H2O + O2 → Hydrogen peroxide + Ammonium + Pyruvate in the cytosol. D amino acid oxidase (EC 1.4.3.3), encoded by WP_045739926.1 or WP_083449174.1.

Genes: WP_045746540.1, WP_083449050.1, WP_045739926.1, WP_083449174.1

Subsystem: Other Amino Acid Metabolism